Organism: Carpinus fangiana
Source: MapMan bin assignment (PLAZA 5.0)

Genes assigned to this bin (1):
- Cfa004426

MapMan bin: Protein translocation > peroxisome > importomer translocation system > receptor monoubiquitination system > ubiquitin conjugating component Pex4
Identifier: 23.4.1.3.1
Parent bin: Protein translocation > peroxisome > importomer translocation system > receptor monoubiquitination system
